A KEGG organism pathway
Organism: Tepidibacter aestuarii (Prokaryotes > Bacteria > Clostridia > Tepidibacter)
The steps and any description are KEGG's general ones. This genome's genes are matched to them by orthology.

Reaction sequence 1 (genes listed for only part of it):
1. CO2 + D-Ribulose 1,5-bisphosphate => 3-Phospho-D-glycerate. Reaction R00024. No gene is listed for this step.
2. 3-Phospho-D-glycerate => 3-Phospho-D-glyceroyl phosphate. ATP + 3-Phospho-D-glycerate <=> ADP + 3-Phospho-D-glyceroyl phosphate (R01512, EC 2.7.2.3). Catalysed by phosphoglycerate kinase: pgk (T8CH_2569).
3. 3-Phospho-D-glyceroyl phosphate => D-Glyceraldehyde 3-phosphate. D-Glyceraldehyde 3-phosphate + Orthophosphate + NAD+ <=> 3-Phospho-D-glyceroyl phosphate + NADH + H+ (R01061, EC 1.2.1.12). Catalysed by glyceraldehyde 3-phosphate dehydrogenase (phosphorylating): gapA (T8CH_1265), gapA (T8CH_2570).
4. D-Glyceraldehyde 3-phosphate <=> Glycerone phosphate (R01015, EC 5.3.1.1). Catalysed by triosephosphate isomerase (TIM): tpiA (T8CH_2568).
5. D-Glyceraldehyde 3-phosphate + Glycerone phosphate => D-Fructose 1,6-bisphosphate. D-Fructose 1,6-bisphosphate <=> Glycerone phosphate + D-Glyceraldehyde 3-phosphate (R01068, EC 4.1.2.13). Catalysed by fructose-bisphosphate aldolase, class II: fbaA (T8CH_0395), fbaA (T8CH_0396).
6. D-Fructose 1,6-bisphosphate => D-Fructose 6-phosphate. D-Fructose 1,6-bisphosphate + H2O <=> D-Fructose 6-phosphate + Orthophosphate (R00762, EC 3.1.3.11). Catalysed by fructose-1,6-bisphosphatase II: glpX (T8CH_3173), glpX (T8CH_3174).
7. D-Fructose 6-phosphate + D-Glyceraldehyde 3-phosphate <=> D-Erythrose 4-phosphate + D-Xylulose 5-phosphate (R01067, EC 2.2.1.1). Catalysed by transketolase: T8CH_3133, T8CH_3134.
8. D-Erythrose 4-phosphate + Glycerone phosphate => Sedoheptulose 1,7-bisphosphate. Sedoheptulose 1,7-bisphosphate <=> Glycerone phosphate + D-Erythrose 4-phosphate (R01829, EC 4.1.2.13). Catalysed by fructose-bisphosphate aldolase, class II: fbaA.
9. From the product of step 7: D-Erythrose 4-phosphate + D-Fructose 6-phosphate => Sedoheptulose 7-phosphate + D-Glyceraldehyde 3-phosphate. Sedoheptulose 7-phosphate + D-Glyceraldehyde 3-phosphate <=> D-Erythrose 4-phosphate + D-Fructose 6-phosphate (R08575, EC 2.2.1.2). Catalysed by transaldolase: tal (T8CH_3178).
10. From the product of step 8: Sedoheptulose 1,7-bisphosphate => Sedoheptulose 7-phosphate. Reaction R01845. No gene is listed for this step.
11. Sedoheptulose 7-phosphate + D-Glyceraldehyde 3-phosphate <=> D-Ribose 5-phosphate + D-Xylulose 5-phosphate (R01641, EC 2.2.1.1). Catalysed by transketolase: T8CH_3133, T8CH_3134.
12. D-Ribose 5-phosphate <=> D-Ribulose 5-phosphate (R01056, EC 5.3.1.6). Catalysed by ribose 5-phosphate isomerase B: rpiB (T8CH_3162).
13. From the product of step 11: D-Xylulose 5-phosphate => D-Ribulose 5-phosphate. D-Ribulose 5-phosphate <=> D-Xylulose 5-phosphate (R01529, EC 5.1.3.1). Catalysed by ribulose-phosphate 3-epimerase: rpe (T8CH_1044).
14. D-Ribulose 5-phosphate => D-Ribulose 1,5-bisphosphate. Reaction R01523. No gene is listed for this step.

Further reactions:
* Pyruvate => Phosphoenolpyruvate. ATP + Pyruvate + Orthophosphate <=> AMP + Phosphoenolpyruvate + Diphosphate (R00206, EC 2.7.9.1). Catalysed by pyruvate, orthophosphate dikinase: ppdK (T8CH_2251).
* Oxaloacetate => Phosphoenolpyruvate. ATP + Oxaloacetate <=> ADP + Phosphoenolpyruvate + CO2 (R00341, EC 4.1.1.49). Catalysed by phosphoenolpyruvate carboxykinase (ATP): T8CH_1958.

This pathway is Carbon fixation in photosynthetic organisms - Tepidibacter aestuarii.
KEGG pathway teb00710
Class: Metabolism > Energy metabolism
